MAP2K6: predicted functional interactions
Reactome functional interaction network. Organism: Homo sapiens.

MAP2K6 has a predicted functional interaction (classifier score) with DUSP4 (0.92), MAP2K3 (0.97), MAP2K4 (0.98), MAPK10 (0.91), PAK6 (0.92), RAF1 (0.91).